Organism: Glycine max
Source: MapMan bin assignment (MapMan store resource 533)

Genes assigned to this bin (7):
LOC100798320 LOC100800736 glyma.18g053100 LOC100800672 LOC100816432 LOC100780477 LOC100798334

MapMan bin: Cytoskeleton organisation > microfilament network > actin organisation > regulatory protein (SCAB)
Identifier: 20.2.3.1
Parent bin: Cytoskeleton organisation > microfilament network > actin organisation
